Organism: Mycolicibacterium agri. Proteins placed by automatic annotation (unreviewed entries).

Member: coproporphyrinogen III oxidase (coproporphyrin-forming) (EC 1.3.3.15). Genes: CQY20_22755 (A0A2A7MU47)
  coproporphyrinogen III + 3 O2 = coproporphyrin III + 3 H2O2 [RHEA:43436]
Member: coproporphyrin ferrochelatase (EC 4.99.1.9). Genes: cpfC (CQY20_18045, A0A2A7MYB4)
  Fe-coproporphyrin III + 2 H(+) = coproporphyrin III + Fe(2+) [RHEA:49572]

Pathway: protoheme biosynthesis (porphyrin-containing compound metabolism) in Mycolicibacterium agri.
